Protein translocation > endoplasmic reticulum > co-translational insertion system > SRP (signal recognition particle) complex > component SRP14
Chara braunii, MapMan bin assignment (PLAZA 5.0)

Identifier: 23.3.1.1.4
Parent bin: Protein translocation > endoplasmic reticulum > co-translational insertion system > SRP (signal recognition particle) complex

Genes assigned to this bin (1):
- CBR_g30248
